Organism: Amborella trichopoda
Source: MapMan bin assignment (PLAZA 5.0)

Genes assigned to this bin (1):
- ATR0073G001

MapMan bin: Photosynthesis > photophosphorylation > chlororespiration > NADH dehydrogenase-like (NDH) complex > assembly and maintenance > assembly factor (CRR41)
Identifier: 1.1.8.1.6.8
Parent bin: Photosynthesis > photophosphorylation > chlororespiration > NADH dehydrogenase-like (NDH) complex > assembly and maintenance
